2666100.4 (emmamglass/Bacterial_Pathogens_GENRE_Database): Phenylalanine, tyrosine and tryptophan biosynthesis
Organism: Neisseria brasiliensis
19 reactions and 25 genes.
The model file names no subsystems; reactions are grouped by the subsystem or pathway that their identifiers have in BiGG, VMH, KEGG or MetaCyc, so a group may be only a fragment of its pathway.
Gene identifiers with a prefix, such as bbay:A4V04_08065, appear to be sequence matches in KEGG and can belong to other species.

reaction | equation | compartment | EC | gene rule | PMID
L-Arogenate hydro-lyase (decarboxylating) | Pretyrosine + H+ → L-Phenylalanine + H2O + CO2 | cytosol | 4.2.1.51, 4.2.1.91 | bbay:A4V04_08065 or asu:Asuc_1338 or yre:HEC60_22485 or nbl:GJV52_02335 | -
Shikimate 5-Dehydrogenase | Shikimate + NADP ⇌ 3-Dehydroshikimate + NADPH + H+ | cytosol | 1.1.1.25, 1.1.1.282 | nbl:GJV52_08335 or nbl:GJV52_09180 or ptp:RCA23_c30470 | -
3-DEHYDROQUINATE-DEHYDRATASE-RXN | 5-Dehydroquinate ⇌ H2O + 3-Dehydroshikimate | cytosol | 4.2.1.10 | nbl:GJV52_12110 | -
Dahpsyn-Rxn.N | H2O + Phosphoenolpyruvate + D-Erythrose4-phosphate → Phosphate + DAHP | cytosol | 2.5.1.54, 4.1.2.15 | nbl:GJV52_01865 or nbl:GJV52_07790 | -
3-Dehydroquinate-Synthase-Rxn.D | DAHP → 5-Dehydroquinate + Phosphate | cytosol | 4.2.3.4 | nbl:GJV52_08150 | -
L-arogenate:2-oxoglutarate aminotransferase | Oxaloacetate + Pretyrosine ⇌ L-Aspartate + Prephenate | cytosol | 2.6.1.57, 2.6.1.78 | nbl:GJV52_01845 | -
Prephenate Dehydratase | Prephenate + H+ → Phenylpyruvate + H2O + CO2 | cytosol | 4.2.1.51, 4.2.1.91 | bbay:A4V04_08065 or asu:Asuc_1338 or yre:HEC60_22485 or nbl:GJV52_02335 | -
Prephenate Dehydrogenase | NAD + Prephenate → NADH + CO2 + p-hydroxyphenylpyruvate | cytosol | 1.3.1.12 | nbl:GJV52_07520 | -
ATP:shikimate 3-phosphotransferase | ATP + Shikimate ⇌ ADP + H+ + 3-phosphoshikimate | cytosol | 2.7.1.71 | nbl:GJV52_08155 | -
3-Phosphoshikimate 1-Carboxyvinyltransferase | 3-phosphoshikimate + Phosphoenolpyruvate → Phosphate + 5-O--1-Carboxyvinyl-3-phosphoshikimate | cytosol | 2.5.1.19 | nbl:GJV52_11070 | -
Chorismate Synthase | 5-O--1-Carboxyvinyl-3-phosphoshikimate → Phosphate + Chorismate | cytosol | 4.2.3.5 | nbl:GJV52_02605 | -
ANS | L-Glutamine + Chorismate → Pyruvate + L-Glutamate + H+ + Anthranilate | cytosol | 4.1.3.27 | nbl:GJV52_00155 or nbl:GJV52_11670 | -
ANPRT | Anthranilate + PRPP → N-5-phosphoribosyl-anthranilate + PPi + H+ | cytosol | 2.4.2.18 | daa:AKL17_1428 or nbl:GJV52_11660 | -
Pra Isomerase | N-5-phosphoribosyl-anthranilate ⇌ 1-(2-carboxyphenylamino)-1-deoxyribulose 5-phosphate | cytosol | 5.3.1.24 | nbl:GJV52_00060 | -
1-(2-Carboxyphenylamino)-1-deoxy-D-ribulose-5-phosphate | 1-(2-carboxyphenylamino)-1-deoxyribulose 5-phosphate + H+ → H2O + CO2 + Indoleglycerol phosphate | cytosol | 4.1.1.48 | nbl:GJV52_04620 | -
(1S,2R)-1-C-(Indol-3-Yl)Glycerol 3-Phosphate D-Glyceraldehyde-3-Phosphate-Lyase | Indoleglycerol phosphate ⇌ indol + Glyceraldehyde3-phosphate | cytosol | 4.1.2.8, 4.2.1.20 | nbl:GJV52_06835 or nbl:GJV52_08680 or nbl:GJV52_00050 | -
L-Serine hydro-lyase (adding indoleglycerol-phosphate) | L-Serine + indol → L-Tryptophan + H2O | cytosol | 4.2.1.122, 4.2.1.20 | nbl:GJV52_06835 or nbl:GJV52_08680 or nbl:GJV52_00050 | -
Chorismate Pyruvate-Lyase (Amino-Accepting; Anthranilate-Forming) | NH3 + Chorismate → H2O + Pyruvate + H+ + Anthranilate | cytosol | 4.1.3.27 | nbl:GJV52_00155 or nbl:GJV52_11670 | -
Chorismate Mutase | Chorismate → Prephenate | cytosol | 5.4.99.5 | nbl:GJV52_02335 | -